Metabolic network bigg_iMM1415 of Mus musculus (Mouse): one group of reactions.

- Xenobiotic transport (NPTHLte): naphthalene [extracellular region] <=> naphthalene [cytoplasm]
- Norepinephrine sulfate transport (diffusion) (NRPPHRSFt): (R)-noradrenaline 4'-O-sulfate [cytoplasm] => (R)-noradrenaline 4'-O-sulfate [extracellular region]
- Noradrenaline secretion via secretory vesicle (ATP driven) (NRPPHRVESSEC): 2 ATP [cytoplasm] + 3 (R)-noradrenaline [cytoplasm] + 2 H2O [cytoplasm] => 2 ADP [cytoplasm] + 2 H(+) [cytoplasm] + 3 (R)-noradrenaline [extracellular region] + 2 phosphate [cytoplasm]. Genes: Slc18a1 or Slc18a2
- NRPPHRt4 LPAREN 2 RPAREN r (NRPPHRt4_2_r): 2 Na(+) [extracellular region] + (R)-noradrenaline [extracellular region] <=> 2 Na(+) [cytoplasm] + (R)-noradrenaline [cytoplasm]. Genes: Slc6a2 or Slc6a3
- Norepinephrine uniport (NRPPHRtu): (R)-noradrenaline [extracellular region] <=> (R)-noradrenaline [cytoplasm]. Genes: Slc22a2 or Slc22a3
- Fatty acid intracellular transport (NRVNCCOAtx): (15Z)-tetracosenoyl-CoA [peroxisome] <=> (15Z)-tetracosenoyl-CoA [cytoplasm]
- Transport into the mitochondria (carnitine) (NRVNCCRNt): Nervonyl carnitine [cytoplasm] => Nervonyl carnitine [mitochondrion]. Genes: Slc25a20
- Fatty acid transport via diffusion (NRVNCt): (15Z)-tetracosenoate [extracellular region] <=> (15Z)-tetracosenoate [cytoplasm]
- Protein trimethyl lysine transport (nucleus to ER) (NTMELYStner): Protein N6,N6,N6-trimethyl-L-lysine [nucleus] => Protein N6,N6,N6-trimethyl-L-lysine [endoplasmic reticulum]
- O2 transport diffusion (O2t): O2 [extracellular region] <=> O2 [cytoplasm]
- O2 transport endoplasmic reticulum (O2ter): O2 [endoplasmic reticulum] <=> O2 [cytoplasm]
- O2 transport glycosome (O2tp): O2 [peroxisome] <=> O2 [cytoplasm]
- O2 transport diffusion (O2tm): O2 [cytoplasm] <=> O2 [mitochondrion]
- O2 transport (diffusion), nucleus (O2tn): O2 [cytoplasm] <=> O2 [nucleus]
- Oagd3 hs transport (OAGD3te): 9-O-Acetylated GD3 (homo sapiens) [extracellular region] <=> 9-O-Acetylated GD3 (homo sapiens) [cytoplasm]
- Oagd3 hs intracellular transport (OAGD3tg): 9-O-Acetylated GD3 (homo sapiens) [Golgi apparatus] <=> 9-O-Acetylated GD3 (homo sapiens) [cytoplasm]
- Oagt3 hs transport (OAGT3te): 9-O-Acetylated GT3 (homo sapiens) [extracellular region] <=> 9-O-Acetylated GT3 (homo sapiens) [cytoplasm]
- Oagt3 hs intracellular transport (OAGT3tg): 9-O-Acetylated GT3 (homo sapiens) [Golgi apparatus] <=> 9-O-Acetylated GT3 (homo sapiens) [cytoplasm]
- Xenobiotic transport (OMEPRAZOLEte): 5-methoxy-2-{[(4-methoxy-3,5-dimethylpyridin-2-yl)methyl]sulfinyl}-1H-benzimidazole [extracellular region] <=> 5-methoxy-2-{[(4-methoxy-3,5-dimethylpyridin-2-yl)methyl]sulfinyl}-1H-benzimidazole [cytoplasm]
- Xenobiotic transport (ONPTHLte): naphthalene 1,2-oxide [extracellular region] <=> naphthalene 1,2-oxide [cytoplasm]
- 4-oxo-retinoic acid transport, Nuclear (ORETNtn): all-trans-4-oxoretinoate [cytoplasm] <=> all-trans-4-oxoretinoate [nucleus]
- 13-cis-4-oxo-retinoic acid transport, Nuclear (ORETNtn2): 4-Oxoisotretinoin [cytoplasm] <=> 4-Oxoisotretinoin [nucleus]
- Ornithine transport via diffusion (ORNt): L-ornithine [extracellular region] => L-ornithine [cytoplasm]. Genes: Slc7a1 or Slc7a2 or Slc7a3
- Ornithine mitochondrial transport via proton antiport (ORNt3m): H(+) (translocated) [cytoplasm] + L-ornithine [mitochondrion] <=> H(+) (translocated) [mitochondrion] + L-ornithine [cytoplasm]. Genes: Slc25a15 or Slc25a2
- Ornithine mitochondrial transport exchange with citruline (ORNt4m): H(+) (translocated) [cytoplasm] + L-citrulline [cytoplasm] + L-ornithine [mitochondrion] <=> H(+) (translocated) [mitochondrion] + L-citrulline [mitochondrion] + L-ornithine [cytoplasm]. Genes: Slc25a15 or Slc25a2
- Oxalate transport via bicarbonate countertransport (OXAHCOtex): 2 hydrogencarbonate [cytoplasm] + oxalate [extracellular region] => 2 hydrogencarbonate [extracellular region] + oxalate [cytoplasm]. Genes: Slc26a1 or Slc26a2 or Slc26a3
- Oxalate transport out of peroxisome (OXAtp): oxalate [peroxisome] => oxalate [cytoplasm]
- 1-Alkyl 2-Acteylglycerol 3-Phosphocholine Transport, Vescicular (PAFt): a 1-O-alkyl-2-acetyl-sn-glycero-3-phosphocholine [extracellular region] <=> a 1-O-alkyl-2-acetyl-sn-glycero-3-phosphocholine [cytoplasm]
- Phosphatidylinositol 4,5-bisphosphate nuclear transport (diffusion) (PAIL45P_HStn): Phosphatidylinositol 4,5-bisphosphate (Homo sapiens) [cytoplasm] <=> Phosphatidylinositol 4,5-bisphosphate (Homo sapiens) [nucleus]
- Phosphatidylinositol 4-phosphate nuclear transport (diffusion) (PAIL4P_HStn): a 1,2-diacyl-sn-glycero-3-phospho-(1D-myo-inositol 4-phosphate) [cytoplasm] <=> a 1,2-diacyl-sn-glycero-3-phospho-(1D-myo-inositol 4-phosphate) [nucleus]
- Phosphatidylinositol nuclear transport (diffusion) (PAIL_HStn): 1-phosphatidyl-1D-myo-inositol(1-) [cytoplasm] <=> 1-phosphatidyl-1D-myo-inositol(1-) [nucleus]
- Phosphatidylcholine flippase (PCFLOPm): ATP [cytoplasm] + phosphatidylcholine(1+) [mitochondrion] + H2O [cytoplasm] => ADP [cytoplasm] + H(+) [cytoplasm] + phosphatidylcholine(1+) [cytoplasm] + phosphate [cytoplasm]. Genes: Atp10a
- Phosphatidylcholine scramblase (PCHOL_HSter): phosphatidylcholine(1+) [endoplasmic reticulum] <=> phosphatidylcholine(1+) [cytoplasm]
- Phosphatidylcholine scramblase (PCHOL_HStg): phosphatidylcholine(1+) [Golgi apparatus] <=> phosphatidylcholine(1+) [cytoplasm]
- Phosphocreatine transport to/from mitochondria via diffusion (PCREATtmdiffir): N-phosphocreatine [mitochondrion] => N-phosphocreatine [cytoplasm]
- Transport into the cytosol from peroxisome (carnitine) (PCRNtc): O-propanoyl-(R)-carnitine [peroxisome] => O-propanoyl-(R)-carnitine [cytoplasm]
- Transport into the mitochondria from cytosol (carnitine) (PCRNtm): O-propanoyl-(R)-carnitine [cytoplasm] => O-propanoyl-(R)-carnitine [mitochondrion]
- Phosphatidylcholine transporter (PCt): ADP [cytoplasm] + H(+) [cytoplasm] + phosphatidylcholine(1+) [extracellular region] + phosphate [cytoplasm] <=> ATP [cytoplasm] + phosphatidylcholine(1+) [cytoplasm] + H2O [cytoplasm]. Genes: Abcb4
- Phosphatidylethanolamine flippase (PEFLIP): phosphatidylethanolamine [extracellular region] + ATP [cytoplasm] + H2O [cytoplasm] => ADP [cytoplasm] + phosphatidylethanolamine [cytoplasm] + H(+) [cytoplasm] + phosphate [cytoplasm]. Genes: Atp10a or Atp8a1
- Phosphatidylethanolamine flippase (PEFLIPm): phosphatidylethanolamine [cytoplasm] + ATP [cytoplasm] + H2O [cytoplasm] => ADP [cytoplasm] + phosphatidylethanolamine [mitochondrion] + H(+) [cytoplasm] + phosphate [cytoplasm]. Genes: Atp10a or Atp8a1
- Peptide (lysine) nuclear transport via diffusion (PEPLYStn): Peptidyl-L-lysine [extracellular region] <=> Peptidyl-L-lysine [nucleus]
- Xenobiotic transport (PERILLYLte): perillyl alcohol [extracellular region] <=> perillyl alcohol [cytoplasm]
- Phosphatidylethanolamine Transport (PEt): phosphatidylethanolamine [extracellular region] <=> phosphatidylethanolamine [cytoplasm]
- Phosphatidylethanolamine scramblase (PE_HSter): phosphatidylethanolamine [endoplasmic reticulum] <=> phosphatidylethanolamine [cytoplasm]
- Phosphatidylethanolamine scramblase (PE_HStg): phosphatidylethanolamine [Golgi apparatus] <=> phosphatidylethanolamine [cytoplasm]
- Phosphatidylethanolamine scramblase (PE_HStm): phosphatidylethanolamine [cytoplasm] <=> phosphatidylethanolamine [mitochondrion]
- Phosphatidylglycerol Transport (PGLYCt): Phosphatidylglycerol (homo sapiens) [extracellular region] <=> Phosphatidylglycerol (homo sapiens) [cytoplasm]
- PHEACGLN extracellular transport via diffusion (PHEACGLNt): N(2)-phenylacetyl-L-glutamine [extracellular region] <=> N(2)-phenylacetyl-L-glutamine [cytoplasm]
- Heme transport (PHEMEt): heme b [extracellular region] => heme b [cytoplasm]. Genes: Slc46a1
- Protoheme transport (mitochondria) (PHEMEtm): heme b [cytoplasm] <=> heme b [mitochondrion]
- L-phenylalanine transport in via sodium symport (PHEt4): Na(+) [extracellular region] + L-phenylalanine [extracellular region] => Na(+) [cytoplasm] + L-phenylalanine [cytoplasm]. Genes: Slc7a1 or Slc7a2 or Slc7a3 or Slc38a1 or Slc38a4 or Slc6a14 or Slc38a2
- Phylloquinone transport (PHYQt): phylloquinone [extracellular region] + ATP [cytoplasm] + H2O [cytoplasm] => ADP [cytoplasm] + phylloquinone [cytoplasm] + H(+) [cytoplasm] + phosphate [cytoplasm]
- Fatty acid transport via diffusion (PHYTt): 3,7,11,15-tetramethylhexadecanoate [extracellular region] <=> 3,7,11,15-tetramethylhexadecanoate [cytoplasm]
- Phosphate transporter mitochondrial (PIt2m): H(+) (translocated) [cytoplasm] + phosphate [cytoplasm] => H(+) (translocated) [mitochondrion] + phosphate [mitochondrion]. Genes: Slc25a3
- Phosphate mitochondrial transport via proton symport (PIt2m_2): 2 H(+) (translocated) [cytoplasm] + phosphate [cytoplasm] <=> 2 H(+) (translocated) [mitochondrion] + phosphate [mitochondrion]
- (PIt7_copy1/PIt7_copy2): 3 Na(+) [extracellular region] + phosphate [extracellular region] <=> 3 Na(+) [cytoplasm] + phosphate [cytoplasm]. Genes: Slc17a3 or Slc17a1 or Slc17a4 or Slc34a2 or Slc34a1
- Phosphate transport in/out via Na+ symporter (PIt8): 3 Na(+) [extracellular region] + 2 phosphate [extracellular region] <=> 3 Na(+) [cytoplasm] + 2 phosphate [cytoplasm]. Genes: Slc20a1 or Slc20a2
- Phosphate transport in/out via two Na+ symporter (PIt9): 2 Na(+) [extracellular region] + phosphate [extracellular region] <=> 2 Na(+) [cytoplasm] + phosphate [cytoplasm]. Genes: Slc34a3
- Pantothenate sodium symporter II (PNTOt5): ATP [cytoplasm] + 2 Na(+) [extracellular region] + (R)-pantothenate [extracellular region] + H2O [cytoplasm] => ADP [cytoplasm] + H(+) [cytoplasm] + 2 Na(+) [cytoplasm] + (R)-pantothenate [cytoplasm] + phosphate [cytoplasm]. Genes: Slc5a6
- Propionate transport, diffusion (PPAtr): propanoate [extracellular region] => propanoate [cytoplasm]
- Propanoate transport, mitochondria (PPAtm): propanoate [cytoplasm] => propanoate [mitochondrion]
- Diphosphate transporter, endoplasmic reticulum (PPItr): diphosphate [endoplasmic reticulum] <=> diphosphate [cytoplasm]
- Diphosphate transporter, peroxisome (PPItx): diphosphate [peroxisome] <=> diphosphate [cytoplasm]
- 5-diphosphatidylinositol pentakisphosphate nuclear transport (diffusion) (PPMI12346Ptn): 5-diphospho-1D-myo-inositol 1,2,3,4,6-pentakisphosphate [cytoplasm] <=> 5-diphospho-1D-myo-inositol 1,2,3,4,6-pentakisphosphate [nucleus]
- Protoporphyrinogen IX mitochondrial transport (PPPG9tm): protoporphyrinogen IX [cytoplasm] <=> protoporphyrinogen IX [mitochondrion]
- Inorganic triphosphate transport through nuclear pore (PPPItn): triphosphate [cytoplasm] <=> triphosphate [nucleus]
- Pregnenolone intracellular transport (PRGNLONEtr): pregnenolone [endoplasmic reticulum] <=> pregnenolone [cytoplasm]
- Pregnenolone intracellular transport (PRGNLONEtm): pregnenolone [cytoplasm] <=> pregnenolone [mitochondrion]
- Progesterone transport (PRGSTRNt): progesterone [extracellular region] <=> progesterone [cytoplasm]
- Pristanal peroxisomal transport (PRISTANALtx): 2,6,10,14-tetramethylpentadecanal [peroxisome] <=> 2,6,10,14-tetramethylpentadecanal [cytoplasm]
- Pristcoa peroxisomal transport (PRISTCOAtx): pristanoyl-CoA [peroxisome] <=> pristanoyl-CoA [cytoplasm]
- Prist peroxisomal transport (PRISTtx): 2,6,10,14-tetramethylpentadecanoate [peroxisome] <=> 2,6,10,14-tetramethylpentadecanoate [cytoplasm]
- D-proline reversible transport via proton symport (PRODt2r): H(+) (translocated) [extracellular region] + D-proline [extracellular region] <=> H(+) (translocated) [cytoplasm] + D-proline [cytoplasm]. Genes: Slc36a1
- D-proline reversible transport via proton symport (lysosome) (PRODt2rL): H(+) (translocated) [lysosome] + D-proline [lysosome] <=> H(+) (translocated) [cytoplasm] + D-proline [cytoplasm]. Genes: Slc36a1
- Na+/Proline-L symporter (PROt4): L-proline [extracellular region] + Na(+) [extracellular region] => L-proline [cytoplasm] + Na(+) [cytoplasm]. Genes: Slc38a1 or Slc38a4 or Slc38a2
- Prostaglandin transport via bicarbonate countertransport (PROSTGD2t): hydrogencarbonate [extracellular region] + prostaglandin D2 [cytoplasm] <=> hydrogencarbonate [cytoplasm] + prostaglandin D2 [extracellular region]. Genes: Slco2a1
- Prostaglandin transport via bicarbonate countertransport (PROSTGE1t): hydrogencarbonate [extracellular region] + prostaglandin E1 [cytoplasm] <=> hydrogencarbonate [cytoplasm] + prostaglandin E1 [extracellular region]. Genes: Slco2a1
- Prostaglandine E1 transport (ATP-dependent) (PROSTGE1t3): ATP [cytoplasm] + prostaglandin E1 [cytoplasm] + H2O [cytoplasm] => ADP [cytoplasm] + H(+) [cytoplasm] + prostaglandin E1 [extracellular region] + phosphate [cytoplasm]. Genes: Abcc4
- Prostaglandin transport via bicarbonate countertransport (PROSTGE2t): hydrogencarbonate [extracellular region] + prostaglandin E2 [cytoplasm] <=> hydrogencarbonate [cytoplasm] + prostaglandin E2 [extracellular region]. Genes: Slco4a1 or Slco1a4 or Slco3a1 or Slco2a1
- Prostaglandin uniport (PROSTGE2t2): prostaglandin E2 [extracellular region] <=> prostaglandin E2 [cytoplasm]. Genes: Slc22a1 or Slc22a2
- Prostaglandine E2 transport (ATP-dependent) (PROSTGE2t3): ATP [cytoplasm] + prostaglandin E2 [cytoplasm] + H2O [cytoplasm] => ADP [cytoplasm] + H(+) [cytoplasm] + prostaglandin E2 [extracellular region] + phosphate [cytoplasm]. Genes: Abcc4
- Prostaglandin H2 transport (PROSTGH2t): hydrogencarbonate [extracellular region] + prostaglandin H2 [cytoplasm] <=> hydrogencarbonate [cytoplasm] + prostaglandin H2 [extracellular region]
- Prostaglandin I2 transport (PROSTGI2t): hydrogencarbonate [extracellular region] + prostaglandin I2 [cytoplasm] <=> hydrogencarbonate [cytoplasm] + prostaglandin I2 [extracellular region]
- Prostaglandin I2 transport (ER) (PROSTGI2tr): prostaglandin I2 [endoplasmic reticulum] <=> prostaglandin I2 [cytoplasm]
- PROt4 LPAREN 2 RPAREN r (PROt4_2_r): L-proline [extracellular region] + 2 Na(+) [extracellular region] <=> L-proline [cytoplasm] + 2 Na(+) [cytoplasm]. Genes: Slc6a7
- Phosphatidylserine flippase (PSFLIP): Phosphatidylserine (homo sapiens) [extracellular region] + ATP [cytoplasm] + H2O [cytoplasm] => Phosphatidylserine (homo sapiens) [cytoplasm] + ADP [cytoplasm] + H(+) [cytoplasm] + phosphate [cytoplasm]. Genes: Atp10a or Atp8a1
- Phosphatidylserine flippase (PSFLIPm): Phosphatidylserine (homo sapiens) [cytoplasm] + ATP [cytoplasm] + H2O [cytoplasm] => Phosphatidylserine (homo sapiens) [mitochondrion] + ADP [cytoplasm] + H(+) [cytoplasm] + phosphate [cytoplasm]. Genes: Atp10a or Atp8a1
- Pentadecanoate transport into the mitochondria (PTDCACRNt): Pendtadenoyl carnitine [cytoplasm] => Pendtadenoyl carnitine [mitochondrion]. Genes: Slc25a20
- Fatty acid transport via diffusion (PTDCAt): pentadecanoate [extracellular region] <=> pentadecanoate [cytoplasm]
- Pyridoxamine 5'-phosphate transport via diffusion, mitochondrial (PYAM5Ptm): pyridoxamine 5'-phosphate [cytoplasm] <=> pyridoxamine 5'-phosphate [mitochondrion]
- Pyridoxamine transport via diffusion (PYDAMtr): pyridoxamine [extracellular region] <=> pyridoxamine [cytoplasm]
- Pyridoxal 5'-phosphate transport via diffusion, mitochondrial (PYDX5Ptm): pyridoxal 5'-phosphate [cytoplasm] <=> pyridoxal 5'-phosphate [mitochondrion]
- Pyridoxine transport via diffusion (PYDXNtr): pyridoxine [extracellular region] <=> pyridoxine [cytoplasm]
- Pyridoxal transport via diffusion (PYDXtr): pyridoxal [extracellular region] <=> pyridoxal [cytoplasm]
- Pyruvate transport in via proton symport (PYRt2): H(+) (translocated) [extracellular region] + pyruvate [extracellular region] <=> H(+) (translocated) [cytoplasm] + pyruvate [cytoplasm]. Genes: Slc16a1 or Slc16a7 or Slc16a3
- Pyruvate peroxisomal transport via proton symport (PYRt2p): H(+) (translocated) [peroxisome] + pyruvate [peroxisome] <=> H(+) (translocated) [cytoplasm] + pyruvate [cytoplasm]. Genes: Slc16a1 or Slc16a7
- Pyruvate mitochondrial transport via proton symport (PYRt2m): H(+) (translocated) [cytoplasm] + pyruvate [cytoplasm] <=> H(+) (translocated) [mitochondrion] + pyruvate [mitochondrion]. Genes: Slc16a1
- Retinoic acid transport (RETNt): all-trans-retinoate [extracellular region] <=> all-trans-retinoate [cytoplasm]
- Retinoic acid transport in ER (RETNtr): all-trans-retinoate [cytoplasm] => all-trans-retinoate [endoplasmic reticulum]
- Retinoate transport, nuclear (RAtn): all-trans-retinoate [cytoplasm] <=> all-trans-retinoate [nucleus]
- Retinoic acid transport in ER (13-cis) (RETNtr2): 13-cis-retinoate [cytoplasm] => 13-cis-retinoate [endoplasmic reticulum]
- 13-cis-retinoic acid transport, nuclear (RAtn3): 13-cis-retinoate [cytoplasm] <=> 13-cis-retinoate [nucleus]
- Ribitol transport via passive diffusion (RBTt): ribitol [cytoplasm] => ribitol [extracellular region]
- Fatty acid retinol efflux (RETFAt): Fatty acid retinol [cytoplasm] => Fatty acid retinol [extracellular region]
- Fatty acid retinol efflux (9-cis) (RETFAt1): Fatty acid 9-cis-retinol [cytoplasm] => Fatty acid 9-cis-retinol [extracellular region]
- Fatty acid retinol efflux (11-cis) (RETFAt2): Fatty acid 11-cis-retinol [cytoplasm] => Fatty acid 11-cis-retinol [extracellular region]
- Retinoyl glucuronide efflux (RETNGLCt/RETNGLCt2): all-trans-retinoyl-1-O-(beta-D-glucuronate) [cytoplasm] => all-trans-retinoyl-1-O-(beta-D-glucuronate) [extracellular region]
- Retinoyl glucuronide efflux (13-cis) from ER (RETNGLCt2r/RETNGLCtr): all-trans-retinoyl-1-O-(beta-D-glucuronate) [endoplasmic reticulum] => all-trans-retinoyl-1-O-(beta-D-glucuronate) [cytoplasm]
- Retinol transport via faciliated diffusion (RETt): all-trans-retinol [extracellular region] => all-trans-retinol [cytoplasm]
- Riboflavin transport (ATP dependent) (RIBFLVt3): ATP [cytoplasm] + riboflavin [extracellular region] + H2O [cytoplasm] => ADP [cytoplasm] + H(+) [cytoplasm] + riboflavin [cytoplasm] + phosphate [cytoplasm]
- D-ribose transport via diffusion (RIBt): D-ribose [extracellular region] <=> D-ribose [cytoplasm]
- Ribose transport in via proton symporter (RIBt2): H(+) (translocated) [extracellular region] + D-ribose [extracellular region] => H(+) (translocated) [cytoplasm] + D-ribose [cytoplasm]
- S2l2fn2m2masn transport, Golgi to extracellular (S2L2FN2M2MASNt): PA6 [Golgi apparatus] => PA6 [extracellular region]
- S2l2fn2m2masn transport, extracellular to lysosome (S2L2FN2M2MASNtly): PA6 [extracellular region] => PA6 [lysosome]
- S2l2n2m2masn transport, extracellular to lysosome (S2L2N2M2MASNtly): De-Fuc form of PA6 [extracellular region] => De-Fuc form of PA6 [lysosome]
- Sarcosine transport (extracellular to cytosol) (SARCStex): sarcosine [extracellular region] => sarcosine [cytoplasm]
- Sarcosine transport (peroxisomal) (SARCStp): sarcosine [cytoplasm] => sarcosine [peroxisome]
- Sarcosine transport (mitochondrial) (SARCStm): sarcosine [cytoplasm] => sarcosine [mitochondrion]
- Sterol carrier protein 2 (SCP21x): phytanoyl-CoA(4-) [peroxisome] <=> phytanoyl-CoA(4-) [cytoplasm]. Genes: Scp2
- Sterol carrier protein 2 (SCP22x): 4,8-dimethylnonanoyl-CoA [peroxisome] <=> 4,8-dimethylnonanoyl-CoA [cytoplasm]. Genes: Scp2
- Se-adenosyl-seleno-L-homocysteine nuclear transport (SEAHCYStn): L-adenosylselenohomocysteine [cytoplasm] <=> L-adenosylselenohomocysteine [nucleus]
- Se-adenosyl-seleno-L-methionine nuclear transport (SEASMETtn): L-adenosylselenomethionine [cytoplasm] <=> L-adenosylselenomethionine [nucleus]
- Selenate transport via sodium symport (SELt4_3): selenate [extracellular region] + 3 Na(+) [extracellular region] <=> selenate [cytoplasm] + 3 Na(+) [cytoplasm]. Genes: Slc13a1
- L-alanine/L-serine Na-dependent exchange (Ser-L in) (SERALANaEx): L-alanine [cytoplasm] + Na(+) [extracellular region] + L-serine [extracellular region] => L-alanine [extracellular region] + Na(+) [cytoplasm] + L-serine [cytoplasm]. Genes: Slc1a5 or Slc1a4
- L-serine/L-asparagine Na-dependent exchange (Ser-L in) (SERASNNaEx): L-asparagine [cytoplasm] + Na(+) [extracellular region] + L-serine [extracellular region] => L-asparagine [extracellular region] + Na(+) [cytoplasm] + L-serine [cytoplasm]. Genes: Slc1a5
- L-serine/L-cysteine Na-dependent exchange (Ser-L in) (SERCYSNaEx): Na(+) [extracellular region] + L-serine [extracellular region] + L-cysteine [cytoplasm] => Na(+) [cytoplasm] + L-serine [cytoplasm] + L-cysteine [extracellular region]. Genes: Slc1a5 or Slc1a4
- D-Serine/Glutamine reversible exchange (SERDGLNexR): L-glutamine [extracellular region] + D-serine [cytoplasm] <=> L-glutamine [cytoplasm] + D-serine [extracellular region]. Genes: Slc3a2 and Slc7a10
- D-Serine/Glycine reversible exchange (SERDGLYexR): glycine [extracellular region] + D-serine [cytoplasm] <=> glycine [cytoplasm] + D-serine [extracellular region]. Genes: Slc3a2 and Slc7a10
- L-serine/L-glutamine Na-dependent exchange (Ser-L in) (SERGLNNaEx): Na(+) [extracellular region] + L-glutamine [cytoplasm] + L-serine [extracellular region] => Na(+) [cytoplasm] + L-glutamine [extracellular region] + L-serine [cytoplasm]. Genes: Slc1a5
- L-Serine/Glutamine reversible exchange (SERGLNexR): L-glutamine [extracellular region] + L-serine [cytoplasm] <=> L-glutamine [cytoplasm] + L-serine [extracellular region]. Genes: Slc3a2 and Slc7a10
- L-Serine/Glycine reversible exchange (SERGLYexR): glycine [extracellular region] + L-serine [cytoplasm] <=> glycine [cytoplasm] + L-serine [extracellular region]. Genes: Slc3a2 and Slc7a10
- Serine/Lysine Na-dependent exchange (Ser in) (SERLYSNaex): L-lysine [cytoplasm] + Na(+) [extracellular region] + L-serine [extracellular region] => L-lysine [extracellular region] + Na(+) [cytoplasm] + L-serine [cytoplasm]. Genes: Slc3a1 and Slc7a7
- L-serine via sodium symport (SERt4): Na(+) [extracellular region] + L-serine [extracellular region] => Na(+) [cytoplasm] + L-serine [cytoplasm]. Genes: Slc38a1 or Slc38a4 or Slc6a14 or Slc38a2
- L-serine/L-threonine Na-dependent exchange (Ser-L in) (SERTHRNaEx): L-threonine [cytoplasm] + Na(+) [extracellular region] + L-serine [extracellular region] => L-threonine [extracellular region] + Na(+) [cytoplasm] + L-serine [cytoplasm]. Genes: Slc1a5 or Slc1a4
- Serine transport (Na, H coupled) (SERtN1): H(+) (translocated) [extracellular region] + 2 Na(+) [cytoplasm] + L-serine [cytoplasm] <=> H(+) (translocated) [cytoplasm] + 2 Na(+) [extracellular region] + L-serine [extracellular region]. Genes: Slc38a5
- L-serine transport, peroxisomal (SERtp): L-serine [peroxisome] <=> L-serine [cytoplasm]
- Sgalside hs intracellular transport (SGALSIDEtg): Sulfatide galactocerebroside (homo sapiens) [Golgi apparatus] <=> Sulfatide galactocerebroside (homo sapiens) [cytoplasm]
- Sgalside hs intracellular transport (SGALSIDEtl): Sulfatide galactocerebroside (homo sapiens) [lysosome] <=> Sulfatide galactocerebroside (homo sapiens) [cytoplasm]
- Sulfate transport via chloride countertransport (2:1) (SO4CLtex2): 2 sulfate [extracellular region] + chloride [cytoplasm] => 2 sulfate [cytoplasm] + chloride [extracellular region]. Genes: Slc26a6
- Sulfate transport via bicarbonate countertransport (SO4HCOtex): 2 hydrogencarbonate [cytoplasm] + sulfate [extracellular region] => 2 hydrogencarbonate [extracellular region] + sulfate [cytoplasm]. Genes: Slc26a7 or Slc26a9 or Slc26a11 or Slc26a1 or Slc26a2 or Slc26a3 or Slc26a8
- Sulfate transport via oxalate countertransport (2:1) (SO4OXAtex2): oxalate [cytoplasm] + 2 sulfate [extracellular region] => oxalate [extracellular region] + 2 sulfate [cytoplasm]. Genes: Slc26a6
- Sulfate transport via sodium symport (SO4t4_2): 2 Na(+) [extracellular region] + sulfate [extracellular region] <=> 2 Na(+) [cytoplasm] + sulfate [cytoplasm]. Genes: Slc13a4
- Sulfate transport via sodium symport (SO4t4_3): 3 Na(+) [extracellular region] + sulfate [extracellular region] <=> 3 Na(+) [cytoplasm] + sulfate [cytoplasm]. Genes: Slc13a1
- Sulfate transport (lysosome) (SO4tl): sulfate [lysosome] <=> sulfate [cytoplasm]
- Sphingosylphosphorylcholine transport (diffusion) (SPC_HSt): sphing-4-enine-phosphocholine [extracellular region] <=> sphing-4-enine-phosphocholine [cytoplasm]
- Sphinganine intracellular transport (SPHGNtr): sphinganine [endoplasmic reticulum] <=> sphinganine [cytoplasm]
- Sphingomyelin intracellular transport (SPHMYLNtg): Sphingomyelin (homo sapiens) [Golgi apparatus] <=> Sphingomyelin (homo sapiens) [cytoplasm]
- Sphingomyelin intracellular transport (SPHMYLNtl): Sphingomyelin (homo sapiens) [lysosome] <=> Sphingomyelin (homo sapiens) [cytoplasm]
- SRTNt6 LPAREN 2 RPAREN r (SRTNt6_2_r): 2 Na(+) [extracellular region] + serotonin [extracellular region] + 2 K(+) [cytoplasm] <=> 2 Na(+) [cytoplasm] + serotonin [cytoplasm] + 2 K(+) [extracellular region]. Genes: Slc6a4
- Serotonin uniport (SRTNtu): serotonin [extracellular region] <=> serotonin [cytoplasm]. Genes: Slc22a1 or Slc22a2
- Fatty acid intracellular transport (STCOAtx): octadecanoyl-CoA [peroxisome] <=> octadecanoyl-CoA [cytoplasm]
- Transport into the mitochondria (carnitine) (STRDNCCRNt): Stearidonyl carnitine [cytoplasm] => Stearidonyl carnitine [mitochondrion]. Genes: Slc25a20
- Fatty acid transport via diffusion (STRDNCt): (6Z,9Z,12Z,15Z)-octadecatetraenoate [extracellular region] <=> (6Z,9Z,12Z,15Z)-octadecatetraenoate [cytoplasm]
- Succinate transporter, peroxisome (SUCCtp): succinate [peroxisome] <=> succinate [cytoplasm]
- Succinate transport via sodium symport (SUCCt4_2): succinate [extracellular region] + 2 Na(+) [extracellular region] <=> succinate [cytoplasm] + 2 Na(+) [cytoplasm]. Genes: Slc13a2
- Succinate transport via sodium symport (SUCCt4_3): succinate [extracellular region] + 3 Na(+) [extracellular region] <=> succinate [cytoplasm] + 3 Na(+) [cytoplasm]. Genes: Slc13a3
- Succinate transport mitochondrial (SUCCtm): succinate [cytoplasm] + phosphate [mitochondrion] <=> succinate [mitochondrion] + phosphate [cytoplasm]. Genes: Slc25a10
- Ser FSLASH Thrtg (Ser_Thrtg): Ser FSLASH Thr [Golgi apparatus] <=> Ser FSLASH Thr [lysosome]
- Triacylglycerol Transport (TAGt): Triacylglycerol (homo sapiens) [extracellular region] <=> Triacylglycerol (homo sapiens) [cytoplasm]
- TAURt4 LPAREN 2 RPAREN r (TAURt4_2_r): 2 Na(+) [extracellular region] + taurine [extracellular region] <=> 2 Na(+) [cytoplasm] + taurine [cytoplasm]. Genes: Slc6a6
- Taurine transport (sodium symport) (cytosol to peroxisome) (TAURtcx): Na(+) [peroxisome] + taurine [peroxisome] <=> Na(+) [cytoplasm] + taurine [cytoplasm]. Genes: Slc6a6
- Xenobiotic transport (TAXOLte): paclitaxel [extracellular region] <=> paclitaxel [cytoplasm]
- Taurocholate transport via sodium cotransport (TCHOLAt2): taurocholate [extracellular region] + 2 Na(+) [extracellular region] => taurocholate [cytoplasm] + 2 Na(+) [cytoplasm]. Genes: Slc10a2 or Slc10a1
- ABC bile acid transporter (TCHOLAt3): taurocholate [cytoplasm] + ATP [cytoplasm] + H2O [cytoplasm] => taurocholate [extracellular region] + ADP [cytoplasm] + H(+) [cytoplasm] + phosphate [cytoplasm]. Genes: Abcb11 or Abcc3
- Thiocyanate transport via diffusion (cytosol to extracellular) (TCYNTt): thiocyanate [cytoplasm] => thiocyanate [extracellular region]
- Thiocyanate transport via diffusion (mitochondrial) (TCYNTtm): thiocyanate [mitochondrion] => thiocyanate [cytoplasm]
- Bile acid intracellular transport (TDCHOLAte): Taurochenodeoxycholate [extracellular region] <=> Taurochenodeoxycholate [cytoplasm]
- Bile acid intracellular transport (TDCHOLAtx): Taurochenodeoxycholate [peroxisome] <=> Taurochenodeoxycholate [cytoplasm]
- Fatty acid intracellular transport (TETHEX3COAtx): (6Z,9Z,12Z,15Z,18Z,21Z)-tetracosahexaenoyl-CoA [peroxisome] <=> (6Z,9Z,12Z,15Z,18Z,21Z)-tetracosahexaenoyl-CoA [cytoplasm]
- Fatty acid transport via diffusion (TETHEX3t): Tetracosahexaenoic acid, n-3 [extracellular region] <=> Tetracosahexaenoic acid, n-3 [cytoplasm]
- Fatty acid intracellular transport (TETPENT3COAtx): (9Z,12Z,15Z,18Z,21Z)-tetracosapentaenoyl-CoA [peroxisome] <=> (9Z,12Z,15Z,18Z,21Z)-tetracosapentaenoyl-CoA [cytoplasm]
- Transport into the mitochondria (carnitine) (TETPENT3CRNt): Tetracosapentaenoyl carnitine [cytoplasm] => Tetracosapentaenoyl carnitine [mitochondrion]. Genes: Slc25a20
- Fatty acid transport via diffusion (TETPENT3t): (9Z,12Z,15Z,18Z,21Z)-tetracosapentaenoate [extracellular region] <=> (9Z,12Z,15Z,18Z,21Z)-tetracosapentaenoate [cytoplasm]
- Fatty acid intracellular transport (TETPENT6COAtx): (6Z,9Z,12Z,15Z,18Z)-tetracosapentaenoyl-CoA [peroxisome] <=> (6Z,9Z,12Z,15Z,18Z)-tetracosapentaenoyl-CoA [cytoplasm]
- Transport into the mitochondria (carnitine) (TETPENT6CRNt): Tetracosapentaenoyl carnitine [cytoplasm] => Tetracosapentaenoyl carnitine [mitochondrion]. Genes: Slc25a20
- Fatty acid transport via diffusion (TETPENT6t): (6Z,9Z,12Z,15Z,18Z)-tetracosapentaenoate [extracellular region] <=> (6Z,9Z,12Z,15Z,18Z)-tetracosapentaenoate [cytoplasm]
- Fatty acid intracellular transport (TETTET6COAtx): (9Z,12Z,15Z,18Z)-tetracosatetraenoyl-CoA [peroxisome] <=> (9Z,12Z,15Z,18Z)-tetracosatetraenoyl-CoA [cytoplasm]
- Transport into the mitochondria (carnitine) (TETTET6CRNt): Tetracosatetraenoyl carnitine [cytoplasm] => Tetracosatetraenoyl carnitine [mitochondrion]. Genes: Slc25a20
- Fatty acid transport via diffusion (TETTET6t): tetracosatetraenoic acid n-6 [extracellular region] <=> tetracosatetraenoic acid n-6 [cytoplasm]
- Lipid, flip-flop intracellular transport (THCHOLSTOICtm): (25R)-3alpha,7alpha,12alpha-trihydroxy-5beta-cholestan-26-oate [peroxisome] <=> (25R)-3alpha,7alpha,12alpha-trihydroxy-5beta-cholestan-26-oate [mitochondrion]
- NAD(P) transhydrogenase (THD1m): H(+) (translocated) [cytoplasm] + NADH [mitochondrion] + NADP(+) [mitochondrion] => H(+) (translocated) [mitochondrion] + NAD(+) [mitochondrion] + NADPH [mitochondrion]. Genes: Nnt
- Thymidine transport in via sodium symport (THMDt4): Na(+) [extracellular region] + thymidine [extracellular region] => Na(+) [cytoplasm] + thymidine [cytoplasm]. Genes: Slc28a1 or Slc28a3
- Thymidine transport (1:2 Na/Thymd cotransport) (THMDt5): 2 Na(+) [extracellular region] + thymidine [extracellular region] => 2 Na(+) [cytoplasm] + thymidine [cytoplasm]. Genes: Slc28a3
- Thymd transport (THYMDt1): thymidine [extracellular region] => thymidine [cytoplasm]. Genes: Slc29a1 or Slc29a2
- Thymidine facilated transport from lysosome (THYMDtl): thymidine [lysosome] <=> thymidine [cytoplasm]. Genes: Slc29a3
- Thymd transport (THYMDtm): thymidine [cytoplasm] <=> thymidine [mitochondrion]. Genes: Slc29a1
- L-alanine/L-threonine Na-dependent exchange (Thr-L in) (THRALANaEx): L-alanine [cytoplasm] + L-threonine [extracellular region] + Na(+) [extracellular region] => L-alanine [extracellular region] + L-threonine [cytoplasm] + Na(+) [cytoplasm]. Genes: Slc1a5 or Slc1a4
- L-threonine/L-asparagine Na-dependent exchange (Thr-L in) (THRASNNaEx): L-asparagine [cytoplasm] + L-threonine [extracellular region] + Na(+) [extracellular region] => L-asparagine [extracellular region] + L-threonine [cytoplasm] + Na(+) [cytoplasm]. Genes: Slc1a5
- L-cysteine/L-threonine Na-dependent exchange (Thr-L in) (THRCYSNaEx): L-threonine [extracellular region] + Na(+) [extracellular region] + L-cysteine [cytoplasm] => L-threonine [cytoplasm] + Na(+) [cytoplasm] + L-cysteine [extracellular region]. Genes: Slc1a5 or Slc1a4
- L-threonine/L-glutamine Na-dependent exchange (Thr-L in) (THRGLNNaEx): L-threonine [extracellular region] + Na(+) [extracellular region] + L-glutamine [cytoplasm] => L-threonine [cytoplasm] + Na(+) [cytoplasm] + L-glutamine [extracellular region]. Genes: Slc1a5
- L-threonine/glycine reversible exchange (THRGLNexR): L-threonine [extracellular region] + L-glutamine [cytoplasm] <=> L-threonine [cytoplasm] + L-glutamine [extracellular region]. Genes: Slc3a2 and Slc7a10
- L-threonine/glycine reversible exchange (THRGLYexR): L-threonine [extracellular region] + glycine [cytoplasm] <=> L-threonine [cytoplasm] + glycine [extracellular region]. Genes: Slc3a2 and Slc7a10
- L-threonine via sodium symport (THRt4): L-threonine [extracellular region] + Na(+) [extracellular region] => L-threonine [cytoplasm] + Na(+) [cytoplasm]. Genes: Slc38a1 or Slc6a14 or Slc38a2
- L-serine/L-threonine Na-dependent exchange (Thr-L in) (THRSERNaEx): L-threonine [extracellular region] + Na(+) [extracellular region] + L-serine [cytoplasm] => L-threonine [cytoplasm] + Na(+) [cytoplasm] + L-serine [extracellular region]. Genes: Slc1a5 or Slc1a4
- Transport reaction (thr_mt): L-threonine [cytoplasm] <=> L-threonine [mitochondrion]
- T4 transport via facilitated diffusion (THYOXt2): L-thyroxine [extracellular region] <=> L-thyroxine [cytoplasm]. Genes: Slc16a2

Group: transport reactions (part 2 of 6)
